Organism: Aspergillus tanneri. Proteins placed by automatic annotation (unreviewed entries).

Sub-pathway: acetate and pyruvate from L-glutamate
Step 2 of 4: methylaspartate ammonia-lyase (EC 4.3.1.2). Genes: EYZ11_010136 (A0A4S3J6E2)
  (2S,3S)-3-methyl-L-aspartate = mesaconate + NH4(+) [RHEA:12829]

Pathway: L-glutamate degradation via mesaconate pathway (amino-acid degradation) in Aspergillus tanneri.
